EMBL GEMs Friedmanniella flava CGMCC 4 6856: Membrane Metabolism
Organism: Friedmanniella flava CGMCC 4 6856
9 reactions.
The model file names no subsystems; reactions are grouped by the subsystem or pathway that their identifiers have in BiGG, VMH, KEGG or MetaCyc, so a group may be only a fragment of its pathway.

1. FASm220
   3 H+ + (S)-Methylmalonyl-CoA + 2 Nicotinamide adenine dinucleotide phosphate - reduced + Arachidic acid => CO2 + Coenzyme A + H2O + 2 Nicotinamide adenine dinucleotide phosphate + Methyl behenic acid  (cytosol)

2. FASm240
   3 H+ + (S)-Methylmalonyl-CoA + 2 Nicotinamide adenine dinucleotide phosphate - reduced + Methyl behenic acid => CO2 + Coenzyme A + H2O + 2 Nicotinamide adenine dinucleotide phosphate + Dimethyl lignoceric acid  (cytosol)

3. FASm260
   3 H+ + (S)-Methylmalonyl-CoA + 2 Nicotinamide adenine dinucleotide phosphate - reduced + Dimethyl lignoceric acid => CO2 + Coenzyme A + H2O + 2 Nicotinamide adenine dinucleotide phosphate + Tri-methyl hexacosanoate  (cytosol)

4. FASm280
   3 H+ + (S)-Methylmalonyl-CoA + 2 Nicotinamide adenine dinucleotide phosphate - reduced + Tri-methyl hexacosanoate => CO2 + Coenzyme A + H2O + 2 Nicotinamide adenine dinucleotide phosphate + Tetra-methyl octacosanoate  (cytosol)

5. PDIMAS
   2 H+ + 2 Tetra-methyl octacosanoate + Phthiocerol A => 2 H2O + Phthiocerol dimycocerosate A (Mtb)  (cytosol)

6. PREPTHS
   14 H+ + 2 Malonyl-CoA + 2 (S)-Methylmalonyl-CoA + 10 Nicotinamide adenine dinucleotide phosphate - reduced + Eicosanoyl-ACP (n-C20:0) => 2 CO2 + 4 Coenzyme A + 5 H2O + 10 Nicotinamide adenine dinucleotide phosphate + Phthiocerol precursor bound ACP  (cytosol)

7. PREPHACPH
   H2O + Phthiocerol precursor bound ACP => Acyl carrier protein + H+ + Phthiocerol precursor  (cytosol)

8. PHTHDLS
   H+ + Phthiocerol precursor => CO2 + Phthiodolone  (cytosol)

9. PHTHS
   S-Adenosyl-L-methionine + Nicotinamide adenine dinucleotide phosphate - reduced + Phthiodolone => S-Adenosyl-L-homocysteine + Nicotinamide adenine dinucleotide phosphate + Phthiocerol A  (cytosol)